A KEGG organism pathway
Organism: Pseudodesulfovibrio profundus (Prokaryotes > Bacteria > Thermodesulfobacteriota > Pseudodesulfovibrio)
Genes are placed on KEGG's reference pathway by orthology. The organism may not use every step.

[Reactions]
* 2,4-Diamino-6-nitrotoluene <=> 2,4-Diamino-6-hydroxylaminotoluene (R08034, EC 1.2.7.4). Catalysed by anaerobic carbon-monoxide dehydrogenase iron sulfur subunit: DPRO_0386; anaerobic carbon-monoxide dehydrogenase catalytic subunit: DPRO_3530, cooS (DPRO_1606).
* 2,4-Diamino-6-hydroxylaminotoluene <=> 2,4,6-Triaminotoluene (R08035, EC 1.8.1.22). Catalysed by dissimilatory sulfite reductase alpha subunit: dsvA (DPRO_1446); dissimilatory sulfite reductase beta subunit: dsvB (DPRO_1445).

[Compounds on the reference map, across all species]
4-Cresol; (S)-Methylmalonate semialdehyde; 2,4-Dinitrotoluene; 2,4-Diaminotoluene; Trinitrotoluene; 4-Hydroxylamino-2,6-dinitrotoluene; 2-Hydroxylamino-4,6-dinitrotoluene; 4-Amino-2,6-dinitrotoluene; 2-Amino-4,6-dinitrotoluene; 2,4-Diamino-6-nitrotoluene; 2,6-Diamino-4-nitrotoluene; 2-Amino-4-nitrotoluene; 2,4-Diamino-6-hydroxylaminotoluene; 2,4,6-Triaminotoluene; 2,4,6-Trihydroxytoluene; 2,4-Dihydroxylamino-6-nitrotoluene; 4-Amino-2-hydroxylamino-6-nitrotoluene; 4,4',6,6'-Tetranitro-2,2'-azoxytoluene; 2,4',6,6'-Tetranitro-2',4-azoxytoluene; 2,2',6,6'-Tetranitro-4,4'-azoxytoluene; 2-Amino-5-hydroxyl-4-hydroxylamino-6-nitrotoluene; 4-Acetamido-2-amino-6-nitrotoluene; 4-Methyl-5-nitrocatechol; 2-Hydroxy-5-methylquinone; 2,4,5-Trihydroxytoluene; cis,cis-2,4-Dihydroxy-5-methyl-6-oxo-2,4-hexadienoate; 4-Amino-2-nitrotoluene

Name of this pathway: Nitrotoluene degradation - Pseudodesulfovibrio profundus
KEGG pathway pprf00633
Class: Metabolism > Xenobiotics biodegradation and metabolism

[Related pathways]
* Valine, leucine and isoleucine degradation
